One subsystem of Path2Models BMID000000140790, a genome-scale metabolic model of Brucella suis biovar 1 (strain 1330): 17 reactions and 12 genes.
The model assigns no subsystems; reactions are grouped by the KEGG pathway of their KEGG reaction, so a group may be only a fragment of its pathway. Arrows are two-way because the pipeline did not curate directions.

1. L-threonine ammonia-lyase (2-oxobutanoate-forming), EC 4.3.1.19
   NH4(+) + 2-oxobutanoate <=> L-threonine zwitterion  (intracellular)
   Genes: ilvA [BR1051]

2. R03898, EC 4.2.1.35
   H2O + citraconate(2-) <=> D-erythro-3-methylmalate(2-)  (intracellular)
   Genes: leuC [BR1906] or leuD [BRA0883]

3. (2R,3S)-3-methylmalate:NAD+ oxidoreductase, EC 1.1.1.85, 1.1.1.n5
   NADH(2-) + CO(2) + 2-oxobutanoate <=> D-erythro-3-methylmalate(2-) + NAD(+)  (intracellular)
   Genes: leuB [BRA0890]

4. 3-Isopropylmalate:NAD+ oxidoreductase, EC 1.1.1.85
   H(+) + NADH(2-) + (2S)-2-isopropyl-3-oxosuccinate(2-) <=> NAD(+) + (2R,3S)-3-isopropylmalate(2-)  (intracellular)
   Genes: leuB [BRA0890]

5. 3-Isopropylmalate hydro-lyase, EC 4.2.1.33
   (2R,3S)-3-isopropylmalate(2-) <=> 2-isopropylmaleate(2-) + H2O  (intracellular)
   Genes: leuC [BR1906] or leuD [BRA0883]

6. 2-Isopropylmalate hydro-lyase, EC 4.2.1.33
   (2S)-2-isopropylmalate(2-) <=> 2-isopropylmaleate(2-) + H2O  (intracellular)
   Genes: leuC [BR1906] or leuD [BRA0883]

7. 2-Acetolactate methylmutase, EC 1.1.1.86, 5.4.99.3
   3-hydroxy-3-methyl-2-oxobutanoate <=> 2-acetyllactate  (intracellular)
   Genes: ilvC [BR1380]

8. pyruvate:pyruvate acetaldehydetransferase (decarboxylating), EC 2.2.1.6, 4.1.3.18
   H(+) + 2 pyruvate <=> CO(2) + 2-acetyllactate  (intracellular)
   Genes: ilvN [BR1388] or BR_RS06415 [BR1389] or BR_RS14470 [BRA0945]

9. pyruvate:2-oxobutanoate acetaldehydetransferase (decarboxylating), EC 2.2.1.6, 4.1.3.18
   H(+) + 2-oxobutanoate + pyruvate <=> (S)-2-hydroxy-2-ethyl-3-oxobutanoate + CO(2)  (intracellular)
   Genes: ilvN [BR1388] or BR_RS06415 [BR1389] or BR_RS14470 [BRA0945]

10. (S)-2-Aceto-2-hydroxybutanoate:NADP+ oxidoreductase (isomerizing), EC 1.1.1.86, 5.4.99.3
   (S)-2-hydroxy-2-ethyl-3-oxobutanoate <=> (R)-3-hydroxy-3-methyl-2-oxopentanoate  (intracellular)
   Genes: ilvC [BR1380]

11. (R)-2,3-Dihydroxy-3-methylpentanoate:NADP+ oxidoreductase (isomerizing), EC 1.1.1.86
   H(+) + (R)-3-hydroxy-3-methyl-2-oxopentanoate + NADPH <=> (2R,3R)-2,3-dihydroxy-3-methylpentanoate + NADP(+)  (intracellular)
   Genes: ilvC [BR1380]

12. (R)-2,3-Dihydroxy-3-methylpentanoate hydro-lyase, EC 4.2.1.9
   H2O + (S)-3-methyl-2-oxovalerate <=> (2R,3R)-2,3-dihydroxy-3-methylpentanoate  (intracellular)
   Genes: ilvD [BR0099] or BR_RS14445 [BRA0940]

13. (R)-2,3-Dihydroxy-3-methylbutanoate:NADP+ oxidoreductase (isomerizing), EC 1.1.1.86
   H(+) + 3-hydroxy-3-methyl-2-oxobutanoate + NADPH <=> NADP(+) + 2,3-dihydroxy-3-methylbutanoate  (intracellular)
   Genes: ilvC [BR1380]

14. 2,3-Dihydroxy-3-methylbutanoate hydro-lyase, EC 4.2.1.9
   2,3-dihydroxy-3-methylbutanoate <=> H2O + 3-methyl-2-oxobutanoate  (intracellular)
   Genes: ilvD [BR0099] or BR_RS14445 [BRA0940]

15. acetyl-CoA:3-methyl-2-oxobutanoate C-acetyltransferase (thioester-hydrolysing, carboxymethyl-forming), EC 2.3.3.13, 4.1.3.12
   H2O + acetyl-CoA(4-) + 3-methyl-2-oxobutanoate <=> H(+) + CoA + (2S)-2-isopropylmalate(2-)  (intracellular)
   Genes: cimA [BR0679] or leuA [BR1566]

16. R01652, EC 1.1.1.85
   H(+) + (2S)-2-isopropyl-3-oxosuccinate(2-) <=> CO(2) + 4-methyl-2-oxopentanoate  (intracellular)
   Genes: leuB [BRA0890]

17. (R)-2-Methylmalate hydro-lyase, EC 4.2.1.35
   H2O + citraconate(2-) <=> D-citramalate(2-)  (intracellular)
   Genes: leuC [BR1906] or leuD [BRA0883]

Genes: ilvA, leuC, leuD, leuB, ilvC, cimA, leuA, ilvD, BR_RS14445, ilvN, BR_RS06415, BR_RS14470

Subsystem: Valine, leucine and isoleucine biosynthesis